Organism: Halococcus dombrowskii H4, genome GCF_022870485.1 (Euryarchaeota); 1 of 8 orthologous groups of one pathway present.

- RpiA, Ribose 5-phosphate isomerase A (COG0120; EC 5.3.1.6): MUK72_RS12465 (WP_244701325.1, 289 aa)
  aldehydo-D-ribose 5-phosphate = D-ribulose 5-phosphate
Not found in this genome: Zwf (COG0364), Pgl (COG0363), Gnd (COG0362), Rpe (COG0036), RpiB (COG0698), TktA (COG0021), TalB (COG0176)

Pathway or system: Pentose phosphate pathway.
